Dimethylallyl diphosphate biosynthesis in Alteripontixanthobacter maritimus

Class: Isoprenoid biosynthesis. Proteins placed by automatic annotation (unreviewed entries).

Sub-pathway: dimethylallyl diphosphate from (2E)-4-hydroxy-3-methylbutenyl diphosphate
Step 1 of 1: 4-hydroxy-3-methylbut-2-enyl diphosphate reductase (EC 1.17.7.4). Genes: ispH (HME9302_00491, A0A369Q3G7)
  dimethylallyl diphosphate + 2 oxidized [2Fe-2S]-[ferredoxin] + H2O = (2E)-4-hydroxy-3-methylbut-2-enyl diphosphate + 2 reduced [2Fe-2S]-[ferredoxin] + 2 H(+) [RHEA:24825]
  isopentenyl diphosphate + 2 oxidized [2Fe-2S]-[ferredoxin] + H2O = (2E)-4-hydroxy-3-methylbut-2-enyl diphosphate + 2 reduced [2Fe-2S]-[ferredoxin] + 2 H(+) [RHEA:24488]
